Organism: Alkaliphilus pronyensis. Proteins placed by automatic annotation (unreviewed entries).

Sub-pathway: alpha-ribazole from 5,6-dimethylbenzimidazole
Step 1 of 2: nicotinate-nucleotide--dimethylbenzimidazole phosphoribosyltransferase (EC 2.4.2.21). Genes: cobT (F8154_11780, A0A6I0EXQ9)
  5,6-dimethylbenzimidazole + nicotinate beta-D-ribonucleotide = alpha-ribazole 5'-phosphate + nicotinate + H(+) [RHEA:11196]

Pathway: alpha-ribazole biosynthesis (nucleoside biosynthesis) in Alkaliphilus pronyensis.
